A KEGG organism pathway
Organism: Latimeria chalumnae (coelacanth) (Eukaryotes > Animals > Fishes > Coelacanthiformes)
Genes are placed on KEGG's reference pathway by orthology. The organism may not use every step.

## Genes
MRPL1 (102350280): large subunit ribosomal protein L1 [K02863]
MRPL10 (102348112): large subunit ribosomal protein L10 [K02864]
RPL10A (102351637): large subunit ribosomal protein L10Ae [K02865]
RPL10 (102345426): large subunit ribosomal protein L10e [K02866]
MRPL11 (102354447): large subunit ribosomal protein L11 [K02867]
RPL11 (102366137): large subunit ribosomal protein L11e [K02868]
RPL12 (102363481): large subunit ribosomal protein L12e [K02870]
MRPL13 (102362925): large subunit ribosomal protein L13 [K02871]
RPL13A (102365614): large subunit ribosomal protein L13Ae [K02872]
RPL13 (102358339): large subunit ribosomal protein L13e [K02873]
MRPL14 (102362781): large subunit ribosomal protein L14 [K02874]
RPL14 (102348901): large subunit ribosomal protein L14e [K02875]
RPL14 (102355722): large subunit ribosomal protein L14e [K02875]
MRPL15 (102363568): large subunit ribosomal protein L15 [K02876]
RPL15 (102353309): large subunit ribosomal protein L15e [K02877]
MRPL16 (102351550): large subunit ribosomal protein L16 [K02878]
MRPL17 (102367409): large subunit ribosomal protein L17 [K02879]
RPL17 (102358720): large subunit ribosomal protein L17e [K02880]
MRPL18 (102357631): large subunit ribosomal protein L18 [K02881]
RPL18A (102365541): large subunit ribosomal protein L18Ae [K02882]
RPL18 (102345873): large subunit ribosomal protein L18e [K02883]
MRPL19 (102360499): large subunit ribosomal protein L19 [K02884]
RPL19 (102347174): large subunit ribosomal protein L19e [K02885]
MRPL2 (102364619): large subunit ribosomal protein L2 [K02886]
MRPL20 (102347207): large subunit ribosomal protein L20 [K02887]
MRPL21 (102360449): large subunit ribosomal protein L21 [K02888]
RPL21 (102364700): large subunit ribosomal protein L21e [K02889]
MRPL22 (102354144): large subunit ribosomal protein L22 [K02890]
102352899: large subunit ribosomal protein L22e [K02891]
RPL22L1 (102355025): large subunit ribosomal protein L22e [K02891]
RPL22 (102363404): large subunit ribosomal protein L22e [K02891]
MRPL23 (102358978): large subunit ribosomal protein L23 [K02892]
RPL23A (102365341): large subunit ribosomal protein L23Ae [K02893]
MRPL24 (102348376): large subunit ribosomal protein L24 [K02895]
RPL24 (102354631): large subunit ribosomal protein L24e [K02896]
RSL24D1 (102365322): large subunit ribosomal protein L24e [K02896]
MRPL27 (102362938): large subunit ribosomal protein L27 [K02899]
RPL27A (102361136): large subunit ribosomal protein L27Ae [K02900]
RPL27 (102367707): large subunit ribosomal protein L27e [K02901]
MRPL28 (102360409): large subunit ribosomal protein L28 [K02902]
RPL28 (102356886): large subunit ribosomal protein L28e [K02903]
RPL29 (102351627): large subunit ribosomal protein L29e [K02905]
106702682: large subunit ribosomal protein L29e [K02905]
MRPL3 (102348037): large subunit ribosomal protein L3 [K02906]
102356981: large subunit ribosomal protein L3 [K02906]
MRPL30 (102360500): large subunit ribosomal protein L30 [K02907]
RPL30 (102351863): large subunit ribosomal protein L30e [K02908]
RPL31 (102360584): large subunit ribosomal protein L31e [K02910]
MRPL32 (102354874): large subunit ribosomal protein L32 [K02911]
RPL32 (102353541): large subunit ribosomal protein L32e [K02912]
MRPL33 (102349079): large subunit ribosomal protein L33 [K02913]
MRPL34 (102359431): large subunit ribosomal protein L34 [K02914]
RPL34 (102364941): large subunit ribosomal protein L34e [K02915]
MRPL35 (102355612): large subunit ribosomal protein L35 [K02916]
RPL35A (102346379): large subunit ribosomal protein L35Ae [K02917]
RPL35 (102362713): large subunit ribosomal protein L35e [K02918]
MRPL36 (102351651): large subunit ribosomal protein L36 [K02919]
RPL36 (102360799): large subunit ribosomal protein L36e [K02920]
102361882: large subunit ribosomal protein L36e [K02920]
RPL37A (102351345): large subunit ribosomal protein L37Ae [K02921]
RPL37 (102349245): large subunit ribosomal protein L37e [K02922]
RPL38 (102349064): large subunit ribosomal protein L38e [K02923]
RPL39 (102366890): large subunit ribosomal protein L39e [K02924]
RPL3 (102351123): large subunit ribosomal protein L3e [K02925]
RPL3L (102366888): large subunit ribosomal protein L3e [K02925]
MRPL4 (102357346): large subunit ribosomal protein L4 [K02926]
UBA52 (102362430): ubiquitin A-52 residue ribosomal protein fusion product 1 [K02927]
RPL36A (102347606): large subunit ribosomal protein L44e [K02929]
RPL4 (102358291): large subunit ribosomal protein L4e [K02930]
RPL5A (102352956): large subunit ribosomal protein L5e [K02932]
102359332: large subunit ribosomal protein L5e [K02932]
RPL6 (102357440): large subunit ribosomal protein L6e [K02934]
MRPL12 (102365885): large subunit ribosomal protein L7/L12 [K02935]
RPL7A (102358453): large subunit ribosomal protein L7Ae [K02936]
102348330: large subunit ribosomal protein L7e [K02937]
RPL7 (102360685): large subunit ribosomal protein L7e [K02937]
RPL8 (102352880): large subunit ribosomal protein L8e [K02938]
MRPL9 (102351046): large subunit ribosomal protein L9 [K02939]
RPL9 (102356553): large subunit ribosomal protein L9e [K02940]
RPLP0 (102361912): large subunit ribosomal protein LP0 [K02941]
RPLP1 (102356691): large subunit ribosomal protein LP1 [K02942]
MRPS10 (102356024): small subunit ribosomal protein S10 [K02946]
RPS10 (102356443): small subunit ribosomal protein S10e [K02947]
MRPS11 (102346688): small subunit ribosomal protein S11 [K02948]
RPS11 (102352218): small subunit ribosomal protein S11e [K02949]
MRPS12 (102366916): small subunit ribosomal protein S12 [K02950]
RPS12 (102345094): small subunit ribosomal protein S12e [K02951]
RPS12 (102360109): small subunit ribosomal protein S12e [K02951]
102350513: 40S ribosomal protein S13 [K02953]
MRPS14 (102347992): small subunit ribosomal protein S14 [K02954]
RPS14 (106705915): small subunit ribosomal protein S14e [K02955]
MRPS15 (102353850): small subunit ribosomal protein S15 [K02956]
RPS15A (102360594): small subunit ribosomal protein S15Ae [K02957]
RPS15 (102359873): small subunit ribosomal protein S15e [K02958]
MRPS16 (102350578): small subunit ribosomal protein S16 [K02959]
RPS16 (102356749): small subunit ribosomal protein S16e [K02960]
MRPS17 (102347929): small subunit ribosomal protein S17 [K02961]
ZGC:114188 (102361085): small subunit ribosomal protein S17e [K02962]
MRPS18C (102345141): small subunit ribosomal protein S18 [K02963]
MRPS18A (102363320): small subunit ribosomal protein S18 [K02963]
RPS18 (102356686): small subunit ribosomal protein S18e [K02964]
RPS19 (102352857): small subunit ribosomal protein S19e [K02966]
MRPS2 (102362357): small subunit ribosomal protein S2 [K02967]
RPS20 (102360559): small subunit ribosomal protein S20e [K02969]
MRPS21 (102357722): small subunit ribosomal protein S21 [K02970]
RPS21 (102352311): small subunit ribosomal protein S21e [K02971]
RPS23 (102363047): small subunit ribosomal protein S23e [K02973]
RPS24 (102364994): small subunit ribosomal protein S24e [K02974]
102355211: small subunit ribosomal protein S26e [K02976]
RPS26 (102363336): small subunit ribosomal protein S26e [K02976]
RPS27A (102361105): ribosomal protein S27a [K02977]
102348559: small subunit ribosomal protein S27e [K02978]
RPS27L (102352451): small subunit ribosomal protein S27e [K02978]
RPS27 (102356611): small subunit ribosomal protein S27e [K02978]
RPS28 (102361316): small subunit ribosomal protein S28e [K02979]
RPS29 (102353205): small subunit ribosomal protein S29e [K02980]
RPS2 (102367601): small subunit ribosomal protein S2e [K02981]
FAUB (102363246): FAU, ubiquitin like and ribosomal protein S30 fusion [K02983]
RPS3A (102349172): small subunit ribosomal protein S3Ae [K02984]
RPS3 (102348708): small subunit ribosomal protein S3e [K02985]
RPS4X (102345391): small subunit ribosomal protein S4e [K02987]
MRPS5 (102361210): small subunit ribosomal protein S5 [K02988]
RPS5 (102366789): small subunit ribosomal protein S5e [K02989]
RPS6 (102347556): ribosomal protein S6 [K02991]
MRPS7 (102354863): small subunit ribosomal protein S7 [K02992]
RPS7 (102367614): small subunit ribosomal protein S7e [K02993]
RPS8B (102355693): small subunit ribosomal protein S8e [K02995]
MRPS9 (102362674): small subunit ribosomal protein S9 [K02996]
RPS9 (102363859): small subunit ribosomal protein S9e [K02997]
RPSA (102363239): small subunit ribosomal protein SAe [K02998]
RACK1 (102346429): receptor for activated C kinase 1 [K14753]
MRPL58 (102359419): mitochondrial ribosomal protein L58 [K15033; EC 3.1.1.29]
MRPS18B (102353954): small subunit ribosomal protein S18b, mitochondrial [K16174]
AURKAIP1 (102359795): aurora kinase A interacting protein 1 [K16830]
MRPS22 (102358776): small subunit ribosomal protein S22 [K17401]
MRPS23 (102351631): small subunit ribosomal protein S23 [K17402]
MRPS24 (102350309): small subunit ribosomal protein S24 [K17403]
MRPS25 (102352768): small subunit ribosomal protein S25 [K17404]
MRPS26 (102354520): small subunit ribosomal protein S26 [K17405]
MRPS27 (102362235): small subunit ribosomal protein S27 [K17406]
DAP3 (102366974): death associated protein 3 [K17408]
MRPS30 (102361253): small subunit ribosomal protein S30 [K17409]
MRPS31 (102348079): small subunit ribosomal protein S31 [K17410]
MRPS33 (102365588): small subunit ribosomal protein S33 [K17411]
MRPS34 (102347889): small subunit ribosomal protein S34 [K17412]
MRPS35 (102358204): small subunit ribosomal protein S35 [K17413]
KGD4 (102359815): small subunit ribosomal protein S36 [K17414]
MRPL37 (102357989): large subunit ribosomal protein L37 [K17418]
MRPL38 (102352001): large subunit ribosomal protein L38 [K17419]
MRPL39 (102346229): large subunit ribosomal protein L39 [K17420]
MRPL41 (102361874): large subunit ribosomal protein L41 [K17422]
MRPL42 (102356876): large subunit ribosomal protein L42 [K17423]
MRPL43 (102355704): large subunit ribosomal protein L43 [K17424]
MRPL44 (102364445): large subunit ribosomal protein L44 [K17425; EC 3.1.26.-]
MRPL46 (102346961): large subunit ribosomal protein L46 [K17427]
MRPL47 (102346793): large subunit ribosomal protein L47 [K17428]
MRPL48 (102363960): large subunit ribosomal protein L48 [K17429]
MRPL49 (102367351): large subunit ribosomal protein L49 [K17430]
MRPL50 (102351555): large subunit ribosomal protein L50 [K17431]
MRPL51 (106706068): large subunit ribosomal protein L51 [K17432]
MRPL52 (102353167): large subunit ribosomal protein L52 [K17433]
MRPL53 (102355707): large subunit ribosomal protein L53 [K17434]
MRPL54 (102346384): large subunit ribosomal protein L54 [K17435]
MRPL55 (102350336): large subunit ribosomal protein L55 [K17436]
PTCD3 (102360549): pentatricopeptide repeat domain 3 [K17659]

This pathway is Ribosome - Latimeria chalumnae (coelacanth).
KEGG pathway lcm03010
Class: Genetic Information Processing > Translation
